Phospholipid metabolism in Bartonella schoenbuchensis m07a

Class: Lipid metabolism. Proteins placed by automatic annotation (unreviewed entries).

Member: acyl phosphate:glycerol-3-phosphate acyltransferase (EC 2.3.1.275). Genes: plsY (m07a_05840, N6UNF5)
  an acyl phosphate + sn-glycerol 3-phosphate = a 1-acyl-sn-glycero-3-phosphate + phosphate [RHEA:34075]
Member: phosphate acyltransferase (EC 2.3.1.274). Genes: plsX (m07a_05540, N6VEJ9)
  a fatty acyl-[ACP] + phosphate = an acyl phosphate + holo-[ACP] [RHEA:42292]
